Lipoprotein biosynthesis (signal peptide cleavage) in Fluoribacter dumoffii

Class: Protein modification. Proteins placed by automatic annotation (unreviewed entries).

Other members. Genes: lspA (NCTC11370_01904, A0A377GAS9)
